Monobactam biosynthesis - Treponema parvum
KEGG pathway tpav00261
Organism: Treponema parvum (Prokaryotes > Bacteria > Spirochaetota > Treponema)
Projected from a reference pathway through KEGG orthologs, so not all of it need apply to this organism.
Class: Metabolism > Biosynthesis of other secondary metabolites

Monobactams are beta-lactam antibiotics containing a monocyclic beta-lactam nucleus, which is structurally different from penicillin and cephalosporin core structures with another fused ring. This diagram shows biosynthesis of nocardicin A, a naturally occurring monobactam, via the pentapeptide formed by condensation of L-4-hydroxyphenylglycine (L-pHPG), L-arginine and L-serine. Other naturally occurring monobactams are also shown but the biosynthetic pathway is not yet fully characterized. Sulfazecin and other 3-aminomonobactamic acid derivatives are derived from serine or threonine, and tabtoxinine-beta-lactam is a phytotoxin. Aztreonam, a synthetic monobactam originally isolated as SQ 26,180 from Chromobacterium violaceum, is the first clinically used monobactam.

## Reactions
  L-Aspartate => 4-Phospho-L-aspartate. ATP + L-Aspartate <=> ADP + 4-Phospho-L-aspartate (R00480, EC 2.7.2.4). Catalysed by aspartate kinase: HRQ91_05785; bifunctional aspartokinase / homoserine dehydrogenase 1: thrA (HRQ91_07090).
  Pyruvate + L-Aspartate 4-semialdehyde => (2S,4S)-4-Hydroxy-2,3,4,5-tetrahydrodipicolinate. L-Aspartate 4-semialdehyde + Pyruvate <=> (2S,4S)-4-Hydroxy-2,3,4,5-tetrahydrodipicolinate + H2O (R10147, EC 4.3.3.7). Catalysed by 4-hydroxy-tetrahydrodipicolinate synthase: HRQ91_08765, HRQ91_11160.
  (2S,4S)-4-Hydroxy-2,3,4,5-tetrahydrodipicolinate => 2,3,4,5-Tetrahydrodipicolinate. 2,3,4,5-Tetrahydrodipicolinate + NAD+ + H2O <=> (2S,4S)-4-Hydroxy-2,3,4,5-tetrahydrodipicolinate + NADH + H+ (R04198, EC 1.17.1.8). Catalysed by 4-hydroxy-tetrahydrodipicolinate reductase: dapB (HRQ91_05790).
  (2S,4S)-4-Hydroxy-2,3,4,5-tetrahydrodipicolinate => 2,3,4,5-Tetrahydrodipicolinate. 2,3,4,5-Tetrahydrodipicolinate + NADP+ + H2O <=> (2S,4S)-4-Hydroxy-2,3,4,5-tetrahydrodipicolinate + NADPH + H+ (R04199, EC 1.17.1.8). Catalysed by 4-hydroxy-tetrahydrodipicolinate reductase: dapB.

## Other genes on the map
  asd (HRQ91_08760): aspartate-semialdehyde dehydrogenase [K00133; EC 1.2.1.11]
